Glycerol degradation via glycerol kinase pathway in Dyella solisilvae

Class: Polyol metabolism. Proteins placed by automatic annotation (unreviewed entries).

Sub-pathway: sn-glycerol 3-phosphate from glycerol
Step 1 of 1: glycerol kinase (EC 2.7.1.30). Genes: glpK (DVT68_19685, A0A370K2L3)
  glycerol + ATP = sn-glycerol 3-phosphate + ADP + H(+) [RHEA:21644]
